AA56G00010 targets
Aethionema arabicum, PlantRegMap

Method: promoter motif matches that lie in conserved elements or pass the FunTFBS conservation filter

Targets with a functional binding site (FunTFBS) (10):
AA19G00053, AA24G00031, AA26G00461, AA30G00187, AA44G00187, AA44G00202, AA499G00003, AA57G00045, AA61G00300, AA65G00028

Targets with a motif in a conserved element (80):
AA102G00261 AA102G00263 AA10G00072 AA124G00013 AA13G00024 AA15G00074 AA15G00075 AA15G00154 AA168G00002 AA168G00003 AA18G00081 AA191G00002 AA19G00051 AA19G00052 AA19G00295 AA19G00356 AA1G00068 AA208G00004 AA20G00036 AA21G00100 AA21G00437 AA221G00010 AA224G00002 AA25G00142 AA26G00288
AA26G00476 AA26G00502 AA26G00733 AA26G00734 AA28G00002 AA29G00038 AA29G00197 AA29G00336 AA30G00276 AA31G00128 AA31G00129 AA31G00328 AA31G00341 AA31G00534 AA31G00563 AA31G00606 AA32G00401 AA32G00684 AA32G00740 AA32G00741 AA32G01052 AA32G01053 AA32G01215 AA33G00271 AA347G00001
AA35G00004 AA37G00134 AA39G00226 AA39G00488 AA3G00153 AA40G00419 AA40G00531 AA44G00546 AA44G00565 AA46G00021 AA53G00272 AA54G00227 AA54G00339 AA57G00196 AA60G00088 AA61G00160 AA61G00224 AA61G00503 AA62G00015 AA62G00018 AA636G00001 AA64G00022 AA6G00090 AA74G00012 AA883G00001
AA89G00016 AA8G00118 AA8G00119 AA96G00115 AA9G00051
